A KEGG organism pathway
Organism: Streptomyces chengbuensis (Prokaryotes > Bacteria > Actinomycetota > Streptomyces)
Genes are placed on KEGG's reference pathway by orthology. The organism may not use every step.

## Reaction sequence 1 (genes listed for only part of it)
(1) Acetyl-CoA <=> Malonyl-CoA. ATP + Acetyl-CoA + HCO3- <=> ADP + Orthophosphate + Malonyl-CoA (R00742, EC 6.4.1.2). Catalysed by acetyl-CoA/propionyl-CoA/long-chain acyl-CoA carboxylase, biotin carboxylase, biotin carboxyl carrier protein: QRN89_21765.
(2) Malonyl-CoA => Malonyl-[acyl-carrier protein]. Malonyl-CoA + Acyl-carrier protein <=> CoA + Malonyl-[acyl-carrier protein] (R01626, EC 2.3.1.39). Catalysed by [acyl-carrier-protein] S-malonyltransferase: QRN89_10865.
(3) From the substrate of step 1: Acetyl-CoA => Acetyl-[acyl-carrier protein]. Reaction R01624. No gene is listed for this step.
(4) Acetyl-[acyl-carrier protein] + Malonyl-[acyl-carrier protein] => Acetoacetyl-[acp]. Acetyl-[acyl-carrier protein] + Malonyl-[acyl-carrier protein] <=> Acetoacetyl-[acp] + CO2 + Acyl-carrier protein (R04355, EC 2.3.1.179). Catalysed by 3-oxoacyl-[acyl-carrier-protein] synthase II: fabF (QRN89_10880).
  Alternative to steps 3-4: Acetyl-CoA + Malonyl-[acyl-carrier protein] => Acetoacetyl-[acp]. Acetyl-CoA + Malonyl-[acyl-carrier protein] <=> Acetoacetyl-[acp] + CoA + CO2 (R10707, EC 2.3.1.180). Catalysed by 3-oxoacyl-[acyl-carrier-protein] synthase III: QRN89_00375, QRN89_00730, QRN89_00735, QRN89_10870, QRN89_14705, QRN89_29020.

## Further reactions
  Acetoacetyl-[acp] <=> (3R)-3-Hydroxybutanoyl-[acyl-carrier protein]. (3R)-3-Hydroxybutanoyl-[acyl-carrier protein] + NADP+ <=> Acetoacetyl-[acp] + NADPH + H+ (R04533, EC 1.1.1.100). Catalysed by 3-oxoacyl-[acyl-carrier protein] reductase: QRN89_04630, fabG (QRN89_04820), fabG (QRN89_07350), QRN89_07450, fabG (QRN89_14695), QRN89_20170, QRN89_25740.
  But-2-enoyl-[acyl-carrier protein] <=> Butyryl-[acp]. Butyryl-[acp] + NADP+ <=> But-2-enoyl-[acyl-carrier protein] + NADPH + H+ (R04430, EC 1.3.1.104). Catalysed by enoyl-[acyl-carrier protein] reductase III: QRN89_14820.
  Butyryl-[acp] + Malonyl-[acyl-carrier protein] => 3-Oxohexanoyl-[acp]. Butyryl-[acp] + Malonyl-[acyl-carrier protein] <=> 3-Oxohexanoyl-[acp] + CO2 + Acyl-carrier protein (R04952, EC 2.3.1.179). Catalysed by 3-oxoacyl-[acyl-carrier-protein] synthase II: fabF.
  3-Oxohexanoyl-[acp] <=> (3R)-3-Hydroxyhexanoyl-[acyl-carrier protein]. (3R)-3-Hydroxyhexanoyl-[acyl-carrier protein] + NADP+ <=> 3-Oxohexanoyl-[acp] + NADPH + H+ (R04953, EC 1.1.1.100). Catalysed by 3-oxoacyl-[acyl-carrier protein] reductase: QRN89_04630, fabG, QRN89_07450, QRN89_20170, QRN89_25740.
  trans-Hex-2-enoyl-[acp] <=> Hexanoyl-[acp]. Hexanoyl-[acp] + NADP+ <=> trans-Hex-2-enoyl-[acp] + NADPH + H+ (R04956, EC 1.3.1.104). Catalysed by enoyl-[acyl-carrier protein] reductase III: QRN89_14820.
  Hexanoyl-[acp] + Malonyl-[acyl-carrier protein] => 3-Oxooctanoyl-[acp]. Hexanoyl-[acp] + Malonyl-[acyl-carrier protein] <=> 3-Oxooctanoyl-[acp] + CO2 + Acyl-carrier protein (R04957, EC 2.3.1.179). Catalysed by 3-oxoacyl-[acyl-carrier-protein] synthase II: fabF.
  3-Oxooctanoyl-[acp] <=> (3R)-3-Hydroxyoctanoyl-[acyl-carrier protein]. (3R)-3-Hydroxyoctanoyl-[acyl-carrier protein] + NADP+ <=> 3-Oxooctanoyl-[acp] + NADPH + H+ (R04536, EC 1.1.1.100). Catalysed by 3-oxoacyl-[acyl-carrier protein] reductase: QRN89_04630, fabG, QRN89_07450, QRN89_20170, QRN89_25740.
  trans-Oct-2-enoyl-[acp] <=> Octanoyl-[acp]. Octanoyl-[acp] + NADP+ <=> trans-Oct-2-enoyl-[acp] + NADPH + H+ (R04959, EC 1.3.1.104). Catalysed by enoyl-[acyl-carrier protein] reductase III: QRN89_14820.
  Octanoyl-[acp] + Malonyl-[acyl-carrier protein] => 3-Oxodecanoyl-[acp]. Octanoyl-[acp] + Malonyl-[acyl-carrier protein] <=> 3-Oxodecanoyl-[acp] + CO2 + Acyl-carrier protein (R04960, EC 2.3.1.179). Catalysed by 3-oxoacyl-[acyl-carrier-protein] synthase II: fabF.
  3-Oxodecanoyl-[acp] <=> (3R)-3-Hydroxydecanoyl-[acyl-carrier protein]. (3R)-3-Hydroxydecanoyl-[acyl-carrier protein] + NADP+ <=> 3-Oxodecanoyl-[acp] + NADPH (R04534, EC 1.1.1.100). Catalysed by 3-oxoacyl-[acyl-carrier protein] reductase: QRN89_04630, fabG, QRN89_07450, QRN89_20170, QRN89_25740.
  trans-Dec-2-enoyl-[acp] <=> Decanoyl-[acp]. Decanoyl-[acp] + NADP+ <=> trans-Dec-2-enoyl-[acp] + NADPH + H+ (R04962, EC 1.3.1.104). Catalysed by enoyl-[acyl-carrier protein] reductase III: QRN89_14820.
  Decanoyl-[acp] + Malonyl-[acyl-carrier protein] => 3-Oxododecanoyl-[acp]. Decanoyl-[acp] + Malonyl-[acyl-carrier protein] <=> 3-Oxododecanoyl-[acp] + CO2 + Acyl-carrier protein (R04963, EC 2.3.1.179). Catalysed by 3-oxoacyl-[acyl-carrier-protein] synthase II: fabF.
  3-Oxododecanoyl-[acp] <=> (3R)-3-Hydroxydodecanoyl-[acyl-carrier protein]. (3R)-3-Hydroxydodecanoyl-[acyl-carrier protein] + NADP+ <=> 3-Oxododecanoyl-[acp] + NADPH + H+ (R04964, EC 1.1.1.100). Catalysed by 3-oxoacyl-[acyl-carrier protein] reductase: QRN89_04630, fabG, QRN89_07450, QRN89_20170, QRN89_25740.
  trans-Dodec-2-enoyl-[acp] <=> Dodecanoyl-[acyl-carrier protein]. Dodecanoyl-[acyl-carrier protein] + NADP+ <=> trans-Dodec-2-enoyl-[acp] + NADPH + H+ (R04725, EC 1.3.1.104). Catalysed by enoyl-[acyl-carrier protein] reductase III: QRN89_14820.
  Dodecanoyl-[acyl-carrier protein] + Malonyl-[acyl-carrier protein] => 3-Oxotetradecanoyl-[acp]. Dodecanoyl-[acyl-carrier protein] + Malonyl-[acyl-carrier protein] <=> 3-Oxotetradecanoyl-[acp] + CO2 + Acyl-carrier protein (R04726, EC 2.3.1.179). Catalysed by 3-oxoacyl-[acyl-carrier-protein] synthase II: fabF.
  3-Oxotetradecanoyl-[acp] <=> (3R)-3-Hydroxytetradecanoyl-[acyl-carrier protein]. (3R)-3-Hydroxytetradecanoyl-[acyl-carrier protein] + NADP+ <=> 3-Oxotetradecanoyl-[acp] + NADPH + H+ (R04566, EC 1.1.1.100). Catalysed by 3-oxoacyl-[acyl-carrier protein] reductase: QRN89_04630, fabG, QRN89_07450, QRN89_20170, QRN89_25740.
  trans-Tetradec-2-enoyl-[acp] <=> Tetradecanoyl-[acp]. Tetradecanoyl-[acp] + NADP+ <=> trans-Tetradec-2-enoyl-[acp] + NADPH + H+ (R04967, EC 1.3.1.104). Catalysed by enoyl-[acyl-carrier protein] reductase III: QRN89_14820.
  Tetradecanoyl-[acp] + Malonyl-[acyl-carrier protein] => 3-Oxohexadecanoyl-[acp]. Tetradecanoyl-[acp] + Malonyl-[acyl-carrier protein] <=> 3-Oxohexadecanoyl-[acp] + CO2 + Acyl-carrier protein (R04968, EC 2.3.1.179). Catalysed by 3-oxoacyl-[acyl-carrier-protein] synthase II: fabF.
  3-Oxohexadecanoyl-[acp] <=> (3R)-3-Hydroxypalmitoyl-[acyl-carrier protein]. (3R)-3-Hydroxypalmitoyl-[acyl-carrier protein] + NADP+ <=> 3-Oxohexadecanoyl-[acp] + NADPH + H+ (R04543, EC 1.1.1.100). Catalysed by 3-oxoacyl-[acyl-carrier protein] reductase: QRN89_04630, fabG, QRN89_07450, QRN89_20170, QRN89_25740.
  trans-Hexadec-2-enoyl-[acp] <=> Hexadecanoyl-[acp]. Hexadecanoyl-[acp] + NADP+ <=> trans-Hexadec-2-enoyl-[acp] + NADPH + H+ (R04970, EC 1.3.1.104). Catalysed by enoyl-[acyl-carrier protein] reductase III: QRN89_14820.
  Hexadecanoic acid => Palmitoyl-CoA. ATP + Hexadecanoic acid + CoA <=> AMP + Palmitoyl-CoA + Diphosphate (R01280, EC 6.2.1.3). Catalysed by long-chain-fatty-acid---CoA ligase: QRN89_00665, QRN89_02340, QRN89_06605, QRN89_08905, QRN89_11440, QRN89_14760, QRN89_28990, QRN89_30830.
  Acyl-[acyl-carrier protein] + Malonyl-[acyl-carrier protein] => 3-Oxoacyl-[acyl-carrier protein]. Acyl-[acyl-carrier protein] + Malonyl-[acyl-carrier protein] <=> 3-Oxoacyl-[acyl-carrier protein] + CO2 + Acyl-carrier protein (R02768, EC 2.3.1.179). Catalysed by 3-oxoacyl-[acyl-carrier-protein] synthase II: fabF.
  3-Oxoacyl-[acyl-carrier protein] <=> (3R)-3-Hydroxyacyl-[acyl-carrier protein]. (3R)-3-Hydroxyacyl-[acyl-carrier protein] + NADP+ <=> 3-Oxoacyl-[acyl-carrier protein] + NADPH + H+ (R02767, EC 1.1.1.100). Catalysed by 3-oxoacyl-[acyl-carrier protein] reductase: QRN89_04630, fabG, QRN89_07450, QRN89_20170, QRN89_25740.
  trans-2,3-Dehydroacyl-[acyl-carrier protein] <=> Acyl-[acyl-carrier protein]. Acyl-[acyl-carrier protein] + NADP+ <=> trans-2,3-Dehydroacyl-[acyl-carrier protein] + NADPH + H+ (R01404, EC 1.3.1.104). Catalysed by enoyl-[acyl-carrier protein] reductase III: QRN89_14820.
  Hexadecanoyl-[acp] + Malonyl-[acyl-carrier protein] => 3-Oxostearoyl-[acp]. Hexadecanoyl-[acp] + Malonyl-[acyl-carrier protein] <=> 3-Oxostearoyl-[acp] + Acyl-carrier protein + CO2 (R07762, EC 2.3.1.179). Catalysed by 3-oxoacyl-[acyl-carrier-protein] synthase II: fabF.
  3-Oxostearoyl-[acp] <=> (3R)-3-Hydroxyoctadecanoyl-[acyl-carrier protein]. 3-Oxostearoyl-[acp] + NADPH + H+ <=> (3R)-3-Hydroxyoctadecanoyl-[acyl-carrier protein] + NADP+ (R07763, EC 1.1.1.100). Catalysed by 3-oxoacyl-[acyl-carrier protein] reductase: QRN89_04630, fabG, QRN89_07450, QRN89_20170, QRN89_25740.
  Octadecanoyl-[acyl-carrier protein] => Oleoyl-[acyl-carrier protein]. Octadecanoyl-[acyl-carrier protein] + 2 Reduced ferredoxin + Oxygen + 2 H+ <=> Oleoyl-[acyl-carrier protein] + 2 Oxidized ferredoxin + 2 H2O (R03370, EC 1.14.19.2). Catalysed by acyl-[acyl-carrier protein] desaturase: QRN89_30890.
  Hexadecanoyl-[acp] => Hexadecenoyl-[acyl-carrier protein]. Hexadecanoyl-[acp] + 2 Reduced ferredoxin + Oxygen + 2 H+ <=> Hexadecenoyl-[acyl-carrier protein] + 2 Oxidized ferredoxin + 2 H2O (R08161, EC 1.14.19.2). Catalysed by acyl-[acyl-carrier protein] desaturase: QRN89_30890.
  Long-chain fatty acid => Long-chain acyl-CoA. ATP + Long-chain fatty acid + CoA <=> AMP + Diphosphate + Long-chain acyl-CoA (R00390, EC 6.2.1.3). Catalysed by long-chain-fatty-acid---CoA ligase: QRN89_00665, QRN89_02340, QRN89_06605, QRN89_08905, QRN89_11440, QRN89_14760, QRN89_28990, QRN89_30830.

## Other genes on the map
  QRN89_01235: acyl carrier protein [K02078]
  QRN89_10875: acyl carrier protein [K02078]
  QRN89_34025: phosphopantetheine-binding protein [K02078]
  QRN89_08310: SDR family oxidoreductase [K28220; EC 1.1.-.-]

The pathway described above: Fatty acid biosynthesis - Streptomyces chengbuensis
KEGG pathway sche00061
Class: Metabolism > Lipid metabolism

## Modules complete in this genome
  beta-Oxidation, acyl-CoA synthesis (M00086)
